Cornified envelope formation - Amycolatopsis coloradensis
KEGG pathway acor04382
Organism: Amycolatopsis coloradensis (Prokaryotes > Bacteria > Actinomycetota > Amycolatopsis)
Genes are placed on KEGG's reference pathway by orthology. The organism may not use every step.
Only part of this genome's gene assignments is listed here.
Class: Organismal Systems > Development and regeneration

Genes:
* LCL61_32345: aromatic amino acid ammonia-lyase [K01745; EC 4.3.1.3]
